# RNA processing > pre-RNA splicing > U12-type-intron-specific minor spliceosome > U11 small nuclear ribonucleoprotein particle (snRNP) > protein factor (U11-59K)

Organism: Solanum lycopersicum
Source: MapMan bin assignment (MapMan store resource 539)

Genes assigned to this bin (1):
- Solyc01g095230

Identifier: 16.1.2.1.3
Parent bin: RNA processing > pre-RNA splicing > U12-type-intron-specific minor spliceosome > U11 small nuclear ribonucleoprotein particle (snRNP)
